Organism: Xenorhabdus japonica. Proteins placed by automatic annotation (unreviewed entries).

Other members. Genes: efp (SAMN05421579_102130, A0A1I4YML6)

Pathway: polypeptide chain elongation (protein biosynthesis) in Xenorhabdus japonica.
